# Tryptophan metabolism - Pseudomonas phoenicis 1P02AnB
KEGG pathway pphz00380
Organism: Pseudomonas phoenicis 1P02AnB
The steps and any description are KEGG's general ones. This genome's genes are matched to them by orthology.
Only part of this genome's gene assignments is listed here.
Class: Metabolism > Amino acid metabolism

Reactions
3-Hydroxyanthranilate => Cinnavalininate. 2 3-Hydroxyanthranilate + 4 Oxygen <=> Cinnavalininate + 2 Superoxide + 2 Hydrogen peroxide + 2 H+ (R02670, EC 1.11.1.21). Catalysed by catalase-peroxidase: katG (AA0Z93_20445).
2-Oxoadipate => Glutaryl-CoA. 2-Oxoadipate + CoA + NAD+ <=> Glutaryl-CoA + CO2 + NADH + H+ (R01933, EC 1.2.1.-). Catalysed by dihydrolipoyl dehydrogenase: lpdA (AA0Z93_01445), lpdA (AA0Z93_16230); 2-oxoglutarate dehydrogenase E2 component (dihydrolipoamide succinyltransferase): odhB (AA0Z93_16225).
